Phosphatidylethanolamine biosynthesis in Paenibacillus dendritiformis C454

Class: Phospholipid metabolism. Proteins placed by automatic annotation (unreviewed entries).

Sub-pathway: phosphatidylethanolamine from CDP-diacylglycerol
Step 2 of 2: phosphatidylserine decarboxylase (EC 4.1.1.65). Genes: psd (PDENDC454_24163, H3SMN9)
  a 1,2-diacyl-sn-glycero-3-phospho-L-serine + H(+) = a 1,2-diacyl-sn-glycero-3-phosphoethanolamine + CO2 [RHEA:20828]
